Organism: Candidatus Nanopelagicus limnes, genome GCF_002287885.2 (Actinomycetota); 3 of 12 orthologous groups of one pathway present.

- CpaF, Flp/Tad pilus assembly ATPase CpaF/TadA (COG4962): B1s21122_RS01200 (WP_095681029.1, 338 aa)
- TadB, Flp/Tad pilus assembly platform protein TadB (COG4965): B1s21122_RS01205 (WP_095681028.1, 219 aa)
- TadC, Flp/Tad pilus assembly platform protein TadC (COG2064): B1s21122_RS01210 (WP_095681027.1, 205 aa)
Not found in this genome: CpaA (COG4960), CpaB (COG3745), CpaC (COG4964), CpaE (COG4963), Flp (COG3847), RcpB (COG6008), TadD (COG5010), TadE (COG4961), TadF (COG6007)

Pathway or system: Flp/Tad pili.
